EMBL GEMs Leptolyngbya boryana dg5: Transport, Outer Membrane
Organism: Leptolyngbya boryana dg5
11 reactions and 7 genes.
The model file names no subsystems; reactions are grouped by the subsystem or pathway that their identifiers have in BiGG, VMH, KEGG or MetaCyc, so a group may be only a fragment of its pathway.

1. 3OXOADPt LPAREN ex RPAREN
   3-Oxoadipate [extracellular space] ⇌ 3-Oxoadipate [periplasm]

2. Catechol transport via diffusion  extracellular to periplasm
   Catechol [extracellular space] ⇌ Catechol [periplasm]

3. Guanine transport via diffusion (extracellular to periplasm)
   Guanine [extracellular space] ⇌ Guanine [periplasm]

4. Bicarbonate transport via diffusion (extracellular to periplasm)
   Bicarbonate [extracellular space] ⇌ Bicarbonate [periplasm]

5. 4-hydroxyphenylacetate transport via diffusion (extracellular to periplasm)
   4-Hydroxyphenylacetate [extracellular space] ⇌ 4-Hydroxyphenylacetate [periplasm]
   Genes: WP_026148947.1

6. KDO(2)-lipid IV A transport via vector (periplasm to extracellular)
   KDO(2)-lipid IV(A) [periplasm] → KDO(2)-lipid IV(A) [extracellular space]

7. Nitrogen exchange, diffusion (extra-organism to periplasm)
   Nitrogen [extracellular space] ⇌ Nitrogen [periplasm]

8. Novobiocin transport via diffusion (extracellular to periplasm)
   Novobiocin [extracellular space] ⇌ Novobiocin [periplasm]
   Genes: none (spontaneous)

9. Novobiocin transport via TolC system
   H+ [periplasm] + Novobiocin [periplasm] → H+ [cytosol] + Novobiocin [extracellular space]
   Genes: (WP_017285829.1 and WP_017288972.1 and WP_036044390.1) or (WP_017285830.1 and WP_017286275.1 and WP_017288972.1) or (WP_017286275.1 and WP_017288972.1 and WP_036044390.1) or (WP_017286711.1 and WP_017288972.1 and WP_036044390.1)

10. Rifampin transport via diffusion (extracellular to periplasm)
   Rifampin [extracellular space] ⇌ Rifampin [periplasm]
   Genes: none (spontaneous)

11. Rifampin transport via TolC system
   H+ [periplasm] + Rifampin [periplasm] → H+ [cytosol] + Rifampin [extracellular space]
   Genes: (WP_017285829.1 and WP_017288972.1 and WP_036044390.1) or (WP_017285830.1 and WP_017286275.1 and WP_017288972.1) or (WP_017286275.1 and WP_017288972.1 and WP_036044390.1) or (WP_017286711.1 and WP_017288972.1 and WP_036044390.1)